A KEGG organism pathway
Organism: Ferrigenium kumadai (Prokaryotes > Bacteria > Betaproteobacteria > Ferrigenium)
The steps and any description are KEGG's general ones. This genome's genes are matched to them by orthology.

Genes
- FGKAn22_09000: fimbriae usher protein [K07347]
- FGKAn22_13270: protein CyaE [K12340]
- FGKAn22_23620: outer membrane protein [K12340]

Name of this pathway: Pertussis - Ferrigenium kumadai
KEGG pathway fku05133
Class: Human Diseases > Infectious disease: bacterial

Pertussis, also known as whooping cough, is an acute respiratory infectious disease caused by a bacteria called Bordetella Pertussis. The characteristic symptoms are paroxysmal cough, inspiratory wheezing and post-tussive vomiting. Following the inhalation of respiratory secretions from an infected individual, bacteria enter the upper respiratory tract and adhere to epithelial cells. Several adhesion factors have been implicated: the filamentous hemagglutinin (FHA), fimbriae, and pertactin (Prn). Pertussis toxin (Ptx) and adenylate cyclase toxin (ACT) have been identified so far as major protein toxins of B. pertussis. PTX is a hexameric AB5-type exotoxin. Catalytic A subunit catalyzes the ADP-ribosylation of the Gi subunits of the heterotrimeric G protein, then inhibits multiple downstream pathways. ACT is able to penetrate the cytoplasmic membrane of host cells and becomes activated through the cleavage and the binding of calmodulin (CaM). Activated ACT converts ATP to cyclic AMP and subverts cellular signaling pathways.
